A KEGG organism pathway
Organism: Bradyrhizobium diazoefficiens USDA 110 (Prokaryotes > Bacteria > Alphaproteobacteria > Bradyrhizobium)
Derived from the reference map by orthology, which does not show that the pathway is active here.

[Reactions]
* UDP-N-acetyl-alpha-D-glucosamine => UDP-N-acetyl-3-(1-carboxyvinyl)-D-glucosamine. Phosphoenolpyruvate + UDP-N-acetyl-alpha-D-glucosamine <=> UDP-N-acetyl-3-(1-carboxyvinyl)-D-glucosamine + Orthophosphate (R00660, EC 2.5.1.7). Catalysed by UDP-N-acetylglucosamine 1-carboxyvinyltransferase: murA (bll0822).
* UDP-N-acetyl-3-(1-carboxyvinyl)-D-glucosamine => UDP-N-acetylmuramate. UDP-N-acetylmuramate + NAD+ <=> UDP-N-acetyl-3-(1-carboxyvinyl)-D-glucosamine + NADH + H+ (R03191, EC 1.3.1.98). Catalysed by UDP-N-acetylmuramate dehydrogenase: murB (bll6600).
* UDP-N-acetylmuramate => UDP-N-acetylmuramoyl-L-alanine. ATP + UDP-N-acetylmuramate + L-Alanine <=> ADP + Orthophosphate + UDP-N-acetylmuramoyl-L-alanine (R03193, EC 6.3.2.8). Catalysed by UDP-N-acetylmuramate--alanine ligase: murC (bll6601).
* UDP-N-acetylmuramoyl-L-alanine => UDP-N-acetylmuramoyl-L-alanyl-D-glutamate. ATP + UDP-N-acetylmuramoyl-L-alanine + D-Glutamate <=> ADP + Orthophosphate + UDP-N-acetylmuramoyl-L-alanyl-D-glutamate (R02783, EC 6.3.2.9). Catalysed by UDP-N-acetylmuramoylalanine--D-glutamate ligase: murD (bll6604).
* UDP-N-acetylmuramoyl-L-alanyl-gamma-D-glutamyl-L-lysine + D-Alanyl-D-alanine => UDPMurNAc(oyl-L-Ala-D-gamma-Glu-L-Lys-D-Ala-D-Ala). ATP + UDP-N-acetylmuramoyl-L-alanyl-gamma-D-glutamyl-L-lysine + D-Alanyl-D-alanine <=> ADP + Orthophosphate + UDPMurNAc(oyl-L-Ala-D-gamma-Glu-L-Lys-D-Ala-D-Ala) (R04573, EC 6.3.2.10). Catalysed by UDP-N-acetylmuramoyl-tripeptide--D-alanyl-D-alanine ligase: bll6606.
* UDPMurNAc(oyl-L-Ala-D-gamma-Glu-L-Lys-D-Ala-D-Ala) + di-trans,poly-cis-Undecaprenyl phosphate => MurAc(oyl-L-Ala-D-gamma-Glu-L-Lys-D-Ala-D-Ala)-diphospho-undecaprenol. UDPMurNAc(oyl-L-Ala-D-gamma-Glu-L-Lys-D-Ala-D-Ala) + di-trans,poly-cis-Undecaprenyl phosphate <=> UMP + MurAc(oyl-L-Ala-D-gamma-Glu-L-Lys-D-Ala-D-Ala)-diphospho-undecaprenol (R05629, EC 2.7.8.13). Catalysed by phospho-N-acetylmuramoyl-pentapeptide-transferase: mraY (bll6605).
* MurAc(oyl-L-Ala-D-gamma-Glu-L-Lys-D-Ala-D-Ala)-diphospho-undecaprenol => Undecaprenyl-diphospho-N-acetylmuramoyl-(N-acetylglucosamine)-L-alanyl-gamma-D-glutamyl-L-lysyl-D-alanyl-D-alanine. MurAc(oyl-L-Ala-D-gamma-Glu-L-Lys-D-Ala-D-Ala)-diphospho-undecaprenol + UDP-N-acetyl-alpha-D-glucosamine <=> Undecaprenyl-diphospho-N-acetylmuramoyl-(N-acetylglucosamine)-L-alanyl-gamma-D-glutamyl-L-lysyl-D-alanyl-D-alanine + UDP (R05662, EC 2.4.1.227). Catalysed by UDP-N-acetylglucosamine--N-acetylmuramyl-(pentapeptide) pyrophosphoryl-undecaprenol N-acetylglucosamine transferase: murG (bll6602).
* UDP-N-acetylmuramoyl-L-alanyl-D-glutamate => UDP-N-acetylmuramoyl-L-alanyl-gamma-D-glutamyl-meso-2,6-diaminopimelate. ATP + UDP-N-acetylmuramoyl-L-alanyl-D-glutamate + meso-2,6-Diaminoheptanedioate <=> ADP + Orthophosphate + UDP-N-acetylmuramoyl-L-alanyl-gamma-D-glutamyl-meso-2,6-diaminopimelate (R02788, EC 6.3.2.13). Catalysed by UDP-N-acetylmuramoyl-L-alanyl-D-glutamate--2,6-diaminopimelate ligase: murE (bll6607).
* UDP-N-acetylmuramoyl-L-alanyl-gamma-D-glutamyl-meso-2,6-diaminopimelate + D-Alanyl-D-alanine => UDP-N-acetylmuramoyl-L-alanyl-D-glutamyl-6-carboxy-L-lysyl-D-alanyl-D-alanine. ATP + UDP-N-acetylmuramoyl-L-alanyl-gamma-D-glutamyl-meso-2,6-diaminopimelate + D-Alanyl-D-alanine <=> ADP + Orthophosphate + UDP-N-acetylmuramoyl-L-alanyl-D-glutamyl-6-carboxy-L-lysyl-D-alanyl-D-alanine (R04617, EC 6.3.2.10). Catalysed by UDP-N-acetylmuramoyl-tripeptide--D-alanyl-D-alanine ligase: bll6606.
* UDP-N-acetylmuramoyl-L-alanyl-D-glutamyl-6-carboxy-L-lysyl-D-alanyl-D-alanine + di-trans,poly-cis-Undecaprenyl phosphate => Undecaprenyl-diphospho-N-acetylmuramoyl-L-alanyl-D-glutamyl-meso-2,6-diaminopimeloyl-D-alanyl-D-alanine. UDP-N-acetylmuramoyl-L-alanyl-D-glutamyl-6-carboxy-L-lysyl-D-alanyl-D-alanine + di-trans,poly-cis-Undecaprenyl phosphate <=> UMP + Undecaprenyl-diphospho-N-acetylmuramoyl-L-alanyl-D-glutamyl-meso-2,6-diaminopimeloyl-D-alanyl-D-alanine (R05630, EC 2.7.8.13). Catalysed by phospho-N-acetylmuramoyl-pentapeptide-transferase: mraY.
* Undecaprenyl-diphospho-N-acetylmuramoyl-L-alanyl-D-glutamyl-meso-2,6-diaminopimeloyl-D-alanyl-D-alanine => Undecaprenyl-diphospho-N-acetylmuramoyl-(N-acetylglucosamine)-L-alanyl-D-glutamyl-meso-2,6-diaminopimeloyl-D-alanyl-D-alanine. Undecaprenyl-diphospho-N-acetylmuramoyl-L-alanyl-D-glutamyl-meso-2,6-diaminopimeloyl-D-alanyl-D-alanine + UDP-N-acetyl-alpha-D-glucosamine <=> Undecaprenyl-diphospho-N-acetylmuramoyl-(N-acetylglucosamine)-L-alanyl-D-glutamyl-meso-2,6-diaminopimeloyl-D-alanyl-D-alanine + UDP (R05032, EC 2.4.1.227). Catalysed by UDP-N-acetylglucosamine--N-acetylmuramyl-(pentapeptide) pyrophosphoryl-undecaprenol N-acetylglucosamine transferase: murG.
* UDP-N-acetyl-3-(1-carboxyvinyl)-D-glucosamine => UDP-N-acetylmuramate. UDP-N-acetylmuramate + NADP+ <=> UDP-N-acetyl-3-(1-carboxyvinyl)-D-glucosamine + NADPH + H+ (R03192, EC 1.3.1.98). Catalysed by UDP-N-acetylmuramate dehydrogenase: murB.
* D-Alanine <=> D-Alanyl-D-alanine. ATP + 2 D-Alanine <=> ADP + Orthophosphate + D-Alanyl-D-alanine (R01150, EC 6.3.2.4). Catalysed by D-alanine-D-alanine ligase: ddlA (blr3405), ddlA (blr6438), bll6599, blr7451, bll8229.
* trans,trans-Farnesyl diphosphate => di-trans,poly-cis-Undecaprenyl diphosphate. trans,trans-Farnesyl diphosphate + 8 Isopentenyl diphosphate <=> di-trans,poly-cis-Undecaprenyl diphosphate + 8 Diphosphate (R06447, EC 2.5.1.31). Catalysed by undecaprenyl diphosphate synthase: uppS (blr0852), uppS (bll4857).
* di-trans,poly-cis-Undecaprenyl diphosphate => di-trans,poly-cis-Undecaprenyl phosphate. di-trans,poly-cis-Undecaprenyl diphosphate + H2O <=> di-trans,poly-cis-Undecaprenyl phosphate + Orthophosphate (R05627, EC 3.6.1.27). Catalysed by undecaprenyl-diphosphatase: blr0716.

[Other genes on the map]
* mtgA (blr0947): monofunctional biosynthetic peptidoglycan transglycosylase [K03814; EC 2.4.99.28]
* mrcA (blr4307): penicillin-binding protein [K05366; EC 2.4.99.28, 3.4.16.4]
* bll3102: penicillin binding protein [K05366; EC 2.4.99.28, 3.4.16.4]
* pbpC (bll0910): penicillin-binding protein [K05366; EC 2.4.99.28, 3.4.16.4]
* blr4439: penicillin binding protein [K05367; EC 2.4.99.28]
* bll6608: penicillin binding protein 2 [K03587; EC 3.4.16.4]
* dac (bll4519): penicillin binding protein [K07258; EC 3.4.16.4]

The pathway described above: Peptidoglycan biosynthesis - Bradyrhizobium diazoefficiens USDA 110
KEGG pathway bja00550
Class: Metabolism > Glycan biosynthesis and metabolism
